Solute transport > carrier-mediated transport > ZIP family > metal cation transporter (IAR)
Lactuca sativa, MapMan bin assignment (PLAZA 5.0)

Identifier: 24.2.11.3
Parent bin: Solute transport > carrier-mediated transport > ZIP family

Genes assigned to this bin (1):
- Lsat_1_v5_gn_4_24241
